16bestgem Scytosiphon promiscuus MALE: theophylline degradation
Organism: Scytosiphon promiscuus
4 reactions and 4 genes.

- 3-methylxanthine + NAD(P)H + dioxygen + H+ → xanthine + NAD(P)+ + formaldehyde + H2O in the cytosol. rxn07757, encoded by predicted_E_siliculosus_1a_M_contig595_13798_1_vs_S-promiscuus_M_contig74.
- xanthine + NAD+ + H2O ⇌ urate + NADH + H+ in the cytosol. xanthine:NAD+ oxidoreductase, encoded by (S_promiscuus_M_contig17_3794_1 and S_promiscuus_M_contig17_3793_1) or (S_promiscuus_M_contig9_18755_1).
- xanthine + dioxygen + H2O → urate + hydrogen peroxide in the cytosol. Xanthine:oxygen oxidoreductase, encoded by (S_promiscuus_M_contig17_3794_1 and S_promiscuus_M_contig17_3793_1) or (S_promiscuus_M_contig9_18755_1).
- theophylline + NAD(P)H + dioxygen + H+ → 1-methylxanthine + NAD(P)+ + formaldehyde + H2O in the cytosol. theophylline N1-demethylase, encoded by predicted_E_siliculosus_1a_M_contig595_13798_1_vs_S-promiscuus_M_contig74.